# Cobalamin transport and metabolism - Truepera radiovictrix
KEGG pathway tra04980
Organism: Truepera radiovictrix (Prokaryotes > Bacteria > Deinococcota > Truepera)
Genes are placed on KEGG's reference pathway by orthology. The organism may not use every step.
Class: Organismal Systems > Digestive system

## Interactions and regulation (reference wiring, genes placed by orthology)
- Key: -> activation, -| inhibition, => induced expression, =| repressed expression, --- binding, -+- dissociation, ..> indirect effect, -/- lost interaction, ... state change.
- Trad_2234 [MMAB] -> Cob(II)alamin (binding/association)
- Cobamide coenzyme --- Trad_0553 [MMAA]

## Genes
- Trad_2234: ATP/cobalamin adenosyltransferase [K00798; EC 2.5.1.17]
- Trad_0553: LAO/AO transport system ATPase [K07588; EC 3.6.5.-]
- Trad_2519: methionine synthase [K00548; EC 2.1.1.13]
